Organism: Solanum lycopersicum
Source: MapMan bin assignment (MapMan store resource 539)

Genes assigned to this bin (21):
HAK10, LOC100037514, LOC101244625, LOC101247871, LOC101252162, LOC101254334, LOC101254791, LOC101255394, LOC101256069, LOC101256474, LOC101261576, LOC101262083, LOC101262303, LOC101263205, Solyc01g105150, Solyc02g087000, Solyc06g050170, Solyc06g051830, Solyc08g015680, Solyc09g074790, Solyc09g074820

MapMan bin: Solute transport > carrier-mediated transport > APC superfamily > potassium cation transporter (HAK/KUP/KT)
Identifier: 24.2.3.11
Parent bin: Solute transport > carrier-mediated transport > APC superfamily
